Pathway: ABC transporters - Cycloclasticus sp. P1
KEGG pathway cyq02010
Organism: Cycloclasticus sp. P1 (Prokaryotes > Bacteria > other Gammaproteobacteria > Cycloclasticus)
Projected from a reference pathway through KEGG orthologs, so not all of it need apply to this organism.
Class: Environmental Information Processing > Membrane transport

The ATP-binding cassette (ABC) transporters form one of the largest known protein families, and are widespread in bacteria, archaea, and eukaryotes. They couple ATP hydrolysis to active transport of a wide variety of substrates such as ions, sugars, lipids, sterols, peptides, proteins, and drugs. The structure of a prokaryotic ABC transporter usually consists of three components; typically two integral membrane proteins each having six transmembrane segments, two peripheral proteins that bind and hydrolyze ATP, and a periplasmic (or lipoprotein) substrate-binding protein. Many of the genes for the three components form operons as in fact observed in many bacterial and archaeal genomes. On the other hand, in a typical eukaryotic ABC transporter, the membrane spanning protein and the ATP-binding protein are fused, forming a multi-domain protein with the membrane-spanning domain (MSD) and the nucleotide-binding domain (NBD).

Interactions and regulation (reference wiring, genes placed by orthology):
* Orthophosphate is linked to the complex of Q91_0310 [pstB] + pstA + pstC + pstS (relation type not given).
* Tungstate is linked to the complex of Q91_1682 [tupC] + Q91_1681 [tupB] + Q91_1680 [tupA]/Q91_0227 [tupA] (relation type not given).
* Nitrate/Nitrite/Cyanate is linked to the complex of Q91_1095 [nrtC] + Q91_1096 [nrtB] + Q91_1097 [nrtA] (relation type not given).
* Lipo-oligosaccharide is linked to the complex of nodI + Q91_1379 [nodJ] (relation type not given).
* Lipoprotein is linked to the complex of Q91_0840 [lolD] + Q91_0839 [lolC_E_F] (relation type not given).
* Lipopolysaccharide is linked to the complex of Q91_1645 [lptB] + Q91_0400 [lptG] + Q91_0399 [lptF] (relation type not given).
* Urea is linked to the complex of Q91_0010 [urtE] + Q91_0009 [urtD] + Q91_0008 [urtC] + Q91_0007 [urtB] + Q91_0006 [urtA] (relation type not given).
* Phospholipid is linked to the complex of Q91_1639 [mlaF] + Q91_1638 [mlaE] + Q91_2097 [mlaC] + Q91_1637 [mlaD] + Q91_1636 [mlaB] (relation type not given).

Genes:
* Q91_1680: ABC-type tungstate transport system permease component-like protein [K05772]
* Q91_0227: ABC-type tungstate transport system permease component-like protein [K05772]
* Q91_1681: ABC-type tungstate transport system permease protein [K05773]
* Q91_1682: ABC-type transport system, ATPase component [K06857; EC 7.3.2.6]
* Q91_1097: Periplasmic binding protein-like II [K15576]
* Q91_1096: Nitrate transporter, permease protein [K15577]
* Q91_1095: ATPase components of various ABC-type transport systems [K15578; EC 7.3.2.4]
* Q91_2097: ABC-type transport system involved in resistance to organic solvents, auxiliary component [K07323]
* Q91_1637: ABC-type transport system involved in resistance to organic solvents periplasmic component [K02067]
* Q91_1638: ABC-type transport system involved in resistance to organic solvents, permease component [K02066]
* Q91_1636: Sulfate transporter/antisigma-factor antagonist STAS [K07122]
* Q91_1639: ABC transporter, ATPase subunit [K02065]
* pstS (Q91_0307): Phosphate ABC transporter, phosphate-binding protein PstS [K02040]
* pstC (Q91_0308): Phosphate ABC transporter, permease protein PstC [K02037]
* pstA (Q91_0309): Phosphate transport system permease protein 2 [K02038]
* Q91_0310: Phosphate transport system permease protein 1 [K02036; EC 7.3.2.1]
* Q91_0006: aliphatic amidase expression-regulating protein [K11959]
* Q91_0007: Branched-chain amino acid transport system / permease component domain protein [K11960]
* Q91_0008: Urea ABC transporter permease protein UrtC [K11961]
* Q91_0009: Urea ABC transporter ATPase protein UrtD [K11962]
* Q91_0010: Urea ABC transporter ATPase protein UrtE [K11963]
* Q91_1379: Nod factor ABC transporter, permease protein [K09694]
* nodI (Q91_1380): ABC-type multidrug transport system ATPase component [K09695]
* Q91_0839: Lipoprotein ABC transporter, permease protein LolE [K09808]
* Q91_0840: ABC-type dipeptide/oligopeptide/nickel transport system ATPase component [K09810; EC 7.6.2.-]
* Q91_0399: permease transmembrane protein [K07091]
* Q91_0400: Permease YjgP/YjgQ [K11720]
* Q91_1645: ABC-type transport system, ATPase component [K06861; EC 7.5.2.5]
* Q91_1810: Cell division ABC transporter, permease protein FtsX [K09811]
* Q91_1809: ATPase involved in cell division [K09812]
* Q91_1770: lipid A ABC transporter, ATP-binding/permease protein [K11085; EC 7.5.2.6]
* Q91_2027: Toxin ABC transporter ATPase and permease [K12541]
